A KEGG organism pathway
Organism: Artibeus jamaicensis (Jamaican fruit-eating bat) (Eukaryotes > Animals > Mammals > Chiroptera)
The steps and any description are KEGG's general ones. This genome's genes are matched to them by orthology.

Reaction sequence 1
(1) sn-Glycerol 3-phosphate => 1-Acyl-sn-glycerol 3-phosphate. sn-Glycerol 3-phosphate + Acyl-CoA <=> 1-Acyl-sn-glycerol 3-phosphate + CoA (R00851, EC 2.3.1.15). Catalysed by glycerol-3-phosphate O-acyltransferase 1/2: GPAT2 (119049987), GPAM (119064032); glycerol-3-phosphate O-acyltransferase 3/4: GPAT4 (119047132), GPAT3 (119054615).
(2) 1-Acyl-sn-glycerol 3-phosphate => Phosphatidate. Phosphatidate + CoA <=> 1-Acyl-sn-glycerol 3-phosphate + Acyl-CoA (R02241, EC 2.3.1.51). Catalysed by lysophosphatidate acyltransferase: AGPAT2 (119036112), AGPAT1 (119053735); lysocardiolipin and lysophospholipid acyltransferase: LCLAT1 (119050350); lysophospholipid acyltransferase 1/2: MBOAT2 (119054005), MBOAT1 (119055421); lysophosphatidic acid acyltransferase / lysophosphatidylinositol acyltransferase: AGPAT4 (119034892), AGPAT3 (119058729); lysophosphatidiate acyltransferase: AGPAT5 (119040808).
(3) Phosphatidate => 1,2-Diacyl-sn-glycerol. Phosphatidate + H2O <=> 1,2-Diacyl-sn-glycerol + Orthophosphate (R02239, EC 3.1.3.4). Catalysed by phospholipid phosphatase: PLPP2 (119044622), PLPP1 (119049178), PLPP3 (119055711); phosphatidate phosphatase LPIN: LPIN2 (119042373), LPIN1 (119053962), LPIN3 (119063296); diacylglycerol diphosphate phosphatase / phosphatidate phosphatase: PLPP5 (119065000).
(4) 1,2-Diacyl-sn-glycerol => Triacylglycerol. Triacylglycerol + CoA <=> 1,2-Diacyl-sn-glycerol + Acyl-CoA (R02251, EC 2.3.1.20). Catalysed by diacylglycerol O-acyltransferase 1: DGAT1 (119064708); diacylglycerol O-acyltransferase 2: DGAT2 (119038935); 2-acylglycerol O-acyltransferase 3: MOGAT3 (119044719).

Reaction sequence 2
(1) Triacylglycerol => 1,2-Diacyl-sn-glycerol. Triacylglycerol + H2O <=> 1,2-Diacyl-sn-glycerol + Fatty acid (R02250, EC 3.1.1.3). Catalysed by bile salt-stimulated lipase: CEL (119036103); patatin-like phospholipase domain-containing protein 3: PNPLA3 (119060531); pancreatic triacylglycerol lipase: PNLIP (119040076); pancreatic lipase-related protein 1: PNLIPRP1 (119040078); pancreatic lipase-related protein 2: 119040077; pancreatic lipase-related protein 3: PNLIPRP3 (119040041); patatin-like phospholipase domain-containing protein 2: PNPLA2 (119062187); hepatic triacylglycerol lipase: LIPC (119053462); endothelial lipase: LIPG (119063673).
(2) 1,2-Diacyl-sn-glycerol => 1-Acylglycerol. 1,2-Diacyl-sn-glycerol + H2O <=> 1-Acylglycerol + Fatty acid (R02687, EC 3.1.1.3). Catalysed by bile salt-stimulated lipase: CEL; patatin-like phospholipase domain-containing protein 3: PNPLA3; pancreatic triacylglycerol lipase: PNLIP; pancreatic lipase-related protein 1: PNLIPRP1; pancreatic lipase-related protein 2: 119040077; pancreatic lipase-related protein 3: PNLIPRP3; patatin-like phospholipase domain-containing protein 2: PNPLA2; hepatic triacylglycerol lipase: LIPC; endothelial lipase: LIPG.
(3) 1-Acylglycerol => Glycerol. 1-Acylglycerol + H2O <=> Glycerol + Fatty acid (R01351, EC 3.1.1.23). Catalysed by acylglycerol lipase: MGLL (119041689), 119062547; abhydrolase domain-containing protein 16A: ABHD16A (119053747).

Further reactions
  UDP-glucose => UDP-6-sulfoquinovose. UDP-glucose + Sulfite <=> UDP-6-sulfoquinovose + H2O (R05775, EC 3.13.1.1). Catalysed by UDP-sulfoquinovose synthase: 119037211.
  Glycerol => sn-Glycerol 3-phosphate. ATP + Glycerol <=> ADP + sn-Glycerol 3-phosphate (R00847, EC 2.7.1.30). Catalysed by glycerol kinase: GK2 (119044271), 119062303.
  1-Acylglycerol => 1-Acyl-sn-glycerol 3-phosphate. ATP + 1-Acylglycerol <=> ADP + 1-Acyl-sn-glycerol 3-phosphate (R02757, EC 2.7.1.94). Catalysed by acylglycerol kinase: AGK (119044518).
  1-Acylglycerol => 1,2-Diacyl-sn-glycerol. Acyl-CoA + 1-Acylglycerol <=> CoA + 1,2-Diacyl-sn-glycerol (R03755, EC 2.3.1.22). Catalysed by 2-acylglycerol O-acyltransferase 3: MOGAT3; 2-acylglycerol O-acyltransferase 2: MOGAT2 (119038939), 119044720; 2-acylglycerol O-acyltransferase 1: MOGAT1 (119050967); DGAT1/2-independent enzyme synthesizing storage lipids: TMEM68 (119051486).
  1,2-Diacyl-sn-glycerol => Phosphatidate. ATP + 1,2-Diacyl-sn-glycerol <=> ADP + Phosphatidate (R02240, EC 2.7.1.107). Catalysed by diacylglycerol kinase (ATP): DGKQ (119035562), DGKG (119037476), DGKH (119039034), DGKB (119045617), DGKD (119048294), DGKA (119048541), DGKI (119052949), DGKK (119059256), DGKE (119062578), DGKZ (119064412).
  Digalactosyl-diacylglycerol => 1,2-Diacyl-3-beta-D-galactosyl-sn-glycerol. Digalactosyl-diacylglycerol + H2O <=> 1,2-Diacyl-3-beta-D-galactosyl-sn-glycerol + D-Galactose (R04470, EC 3.2.1.22). Catalysed by alpha-galactosidase: GLA (119038495).
  Triacylglycerol => Fatty acid + 1,2-Diacyl-sn-glycerol. Glycerol + Fatty acid <=> Triacylglycerol (R01350, EC 3.1.1.34). Catalysed by lipoprotein lipase: LPL (119054698).
  1-Acylglycerol => 1,2-Diacyl-sn-glycerol. 2,3-Dehydroacyl-CoA + 1-Acylglycerol <=> CoA + 1,2-Diacyl-sn-glycerol (R03756, EC 2.3.1.22). Catalysed by 2-acylglycerol O-acyltransferase 3: MOGAT3; 2-acylglycerol O-acyltransferase 2: MOGAT2, 119044720; 2-acylglycerol O-acyltransferase 1: MOGAT1; DGAT1/2-independent enzyme synthesizing storage lipids: TMEM68.
  Glycerone => Glycerone phosphate. ATP + Glycerone <=> ADP + Glycerone phosphate (R01011, EC 2.7.1.29). Catalysed by triose/dihydroxyacetone kinase / FAD-AMP lyase (cyclizing): TKFC (119043692).
  Glycerol <=> D-Glyceraldehyde. Glycerol + NAD+ <=> D-Glyceraldehyde + NADH + H+ (R01036, EC 1.1.1.21). Catalysed by aldehyde reductase: 119060061, 119061669, AKR1B1 (119064277).
  D-Glyceraldehyde <=> D-Glycerate. D-Glyceraldehyde + NAD+ + H2O <=> D-Glycerate + NADH + H+ (R01752, EC 1.2.1.3). Catalysed by aldehyde dehydrogenase (NAD+): ALDH2 (119040455), ALDH1B1 (119045915), ALDH16A1 (119046009), 119046193, 119053672, 119054297, ALDH3A2 (119064287); aldehyde dehydrogenase family 9 member A1: ALDH9A1 (119065427); aldehyde dehydrogenase family 7 member A1: ALDH7A1 (119044019).
  D-Glycerate => 3-Phospho-D-glycerate. ATP + D-Glycerate <=> ADP + 3-Phospho-D-glycerate (R01514, EC 2.7.1.31). Catalysed by D-glycerate 3-kinase: 119054810.
  D-Glycerate => 2-Phospho-D-glycerate. D-Glycerate + ATP <=> 2-Phospho-D-glycerate + ADP (R08572, EC 2.7.1.165). Catalysed by glycerate 2-kinase: GLYCTK (119041431).
  Glycerol <=> D-Glyceraldehyde. Glycerol + NADP+ <=> D-Glyceraldehyde + NADPH + H+ (R01041, EC 1.1.1.2, 1.1.1.21). Catalysed by alcohol dehydrogenase (NADP+): 119039972, AKR1A1 (119052197), 119052199, 119060729; aldehyde reductase: 119060061, 119061669, AKR1B1.

The pathway described above: Glycerolipid metabolism - Artibeus jamaicensis (Jamaican fruit-eating bat)
KEGG pathway ajm00561
Class: Metabolism > Lipid metabolism

Modules complete in this genome
  Acylglycerol degradation (M00098)
  Triacylglycerol biosynthesis (M00089)
